A KEGG organism pathway
Organism: Christensenella minuta (Prokaryotes > Bacteria > Clostridia > Christensenella)
Projected from a reference pathway through KEGG orthologs, so not all of it need apply to this organism.

[Reaction sequence 1]
Step 1: D-Glucose 1-phosphate => dTDP-glucose. dTTP + D-Glucose 1-phosphate <=> Diphosphate + dTDP-glucose (R02328, EC 2.7.7.24). Catalysed by glucose-1-phosphate thymidylyltransferase: rfbA (B1H56_13530).
Step 2: dTDP-glucose => dTDP-4-oxo-6-deoxy-D-glucose. dTDP-glucose <=> dTDP-4-oxo-6-deoxy-D-glucose + H2O (R06513, EC 4.2.1.46). Catalysed by dTDP-glucose 4,6-dehydratase: rfbB (B1H56_13540).
Step 3: dTDP-4-oxo-6-deoxy-D-glucose <=> dTDP-4-dehydro-beta-L-rhamnose (R06514, EC 5.1.3.13). Catalysed by dTDP-4-dehydrorhamnose 3,5-epimerase: rfbC (B1H56_13535).
Step 4: dTDP-4-dehydro-beta-L-rhamnose => dTDP-L-rhamnose. dTDP-L-rhamnose + NADP+ <=> dTDP-4-dehydro-beta-L-rhamnose + NADPH + H+ (R02777, EC 1.1.1.133). Catalysed by dTDP-4-dehydrorhamnose reductase: rfbD (B1H56_13545).

[Reaction sequence 2]
Step 1: UDP-N-acetyl-alpha-D-glucosamine => UDP-N-acetyl-2-amino-2-deoxy-D-glucuronate. UDP-N-acetyl-alpha-D-glucosamine + 2 NAD+ + H2O <=> UDP-N-acetyl-2-amino-2-deoxy-D-glucuronate + 2 NADH + 2 H+ (R00421, EC 1.1.1.136). Catalysed by UDP-N-acetyl-D-glucosamine/UDP-N-acetyl-D-galactosamine dehydrogenase: B1H56_09885.
Step 2: UDP-N-acetyl-2-amino-2-deoxy-D-glucuronate <=> UDP-N-acetyl-D-galactosaminuronic acid (R08706, EC 5.1.3.45). Catalysed by UDP-N-acetylglucosamine/UDP-N-acetyl-alpha-D-glucosaminouronate 4-epimerase: B1H56_09880.
Step 3: From the substrate of step 1: UDP-N-acetyl-alpha-D-glucosamine <=> UDP-N-acetyl-D-galactosamine (R00418, EC 5.1.3.7). Catalysed by UDP-N-acetylglucosamine/UDP-N-acetyl-alpha-D-glucosaminouronate 4-epimerase: B1H56_09880.
Step 4: UDP-N-acetyl-D-galactosamine => UDP-N-acetyl-D-galactosaminuronic acid. UDP-N-acetyl-D-galactosamine + 2 NAD+ + H2O <=> UDP-N-acetyl-D-galactosaminuronic acid + 2 NADH + 2 H+ (R06894, EC 1.1.1.-). Catalysed by UDP-N-acetyl-D-glucosamine/UDP-N-acetyl-D-galactosamine dehydrogenase: B1H56_09885.

[Reaction sequence 3 (genes listed for only part of it)]
Step 1: D-Glucose 1-phosphate <=> CDP-glucose. CTP + D-Glucose 1-phosphate <=> Diphosphate + CDP-glucose (R00956, EC 2.7.7.33). Catalysed by glucose-1-phosphate cytidylyltransferase: rfbF (B1H56_00985).
Step 2: CDP-glucose => CDP-4-dehydro-6-deoxy-D-glucose. CDP-glucose <=> CDP-4-dehydro-6-deoxy-D-glucose + H2O (R02426, EC 4.2.1.45). Catalysed by CDP-glucose 4,6-dehydratase: rfbG (B1H56_00990).
Step 3: CDP-4-dehydro-6-deoxy-D-glucose => CDP-4-dehydro-3,6-dideoxy-D-glucose. CDP-4-dehydro-3,6-dideoxy-D-glucose + NAD+ + H2O <=> CDP-4-dehydro-6-deoxy-D-glucose + NADH + H+ (R03391, EC 1.17.1.1). Catalysed by CDP-4-dehydro-6-deoxyglucose reductase, E1: B1H56_00995. Alternatively: CDP-4-dehydro-3,6-dideoxy-D-glucose + NADP+ + H2O <=> CDP-4-dehydro-6-deoxy-D-glucose + NADPH + H+ (R03392, EC 1.17.1.1). Catalysed by CDP-4-dehydro-6-deoxyglucose reductase, E1: B1H56_00995.
Step 4: CDP-4-dehydro-3,6-dideoxy-D-glucose => CDP-abequose. Reaction R08711. No gene is listed for this step.

[Further reactions]
UDP-glucose => UDP-glucuronate. UDP-glucose + H2O + 2 NAD+ <=> UDP-glucuronate + 2 NADH + 2 H+ (R00286, EC 1.1.1.22). Catalysed by UDPglucose 6-dehydrogenase: B1H56_06940.
dTDP-4-oxo-6-deoxy-D-glucose => dTDP-4-amino-4,6-dideoxy-D-galactose. dTDP-4-amino-4,6-dideoxy-D-galactose + 2-Oxoglutarate <=> dTDP-4-oxo-6-deoxy-D-glucose + L-Glutamate (R04438, EC 2.6.1.59). Catalysed by dTDP-4-amino-4,6-dideoxygalactose transaminase: B1H56_05375.
UDP-N-acetyl-alpha-D-glucosamine <=> UDP-N-acetyl-D-mannosamine (R00420, EC 5.1.3.14). Catalysed by UDP-N-acetylglucosamine 2-epimerase (non-hydrolysing): B1H56_01075.
D-Glucose 1-phosphate <=> UDP-glucose. UTP + D-Glucose 1-phosphate <=> Diphosphate + UDP-glucose (R00289, EC 2.7.7.9). Catalysed by UTP--glucose-1-phosphate uridylyltransferase: galU (B1H56_04750).
N-Acetyl-alpha-D-glucosamine 1-phosphate => UDP-N-acetyl-alpha-D-glucosamine. UTP + N-Acetyl-alpha-D-glucosamine 1-phosphate <=> Diphosphate + UDP-N-acetyl-alpha-D-glucosamine (R00416, EC 2.7.7.23). Catalysed by bifunctional UDP-N-acetylglucosamine pyrophosphorylase / glucosamine-1-phosphate N-acetyltransferase: glmU (B1H56_06835).

[Compounds on the reference map, across all species]
UDP-glucose; UDP-N-acetyl-alpha-D-glucosamine; UDP-alpha-D-galactose; D-Fructose 6-phosphate; GDP-mannose; D-Glucose 1-phosphate; CMP-N-acetylneuraminate; UDP-glucuronate; UDP-N-acetyl-D-galactosamine; N-Acetylneuraminate; D-Mannose 6-phosphate; GDP-L-fucose; CDP-glucose; UDP-D-galacturonate; D-Mannose 1-phosphate; N-Acetyl-D-mannosamine; dTDP-4-dehydro-beta-L-rhamnose; dTDP-glucose; UDP-N-acetyl-D-mannosamine; CDP-4-dehydro-6-deoxy-D-glucose; GDP-4-dehydro-6-deoxy-D-mannose; CDP-abequose; UDP-L-iduronate; GDP-6-deoxy-D-talose; GDP-6-deoxy-D-mannose; dTDP-6-deoxy-beta-L-talose; dTDP-L-rhamnose; CDP-3,6-dideoxy-D-glucose; CDP-3,6-dideoxy-D-mannose; UDP-alpha-D-galactofuranose; dTDP-4-amino-4,6-dideoxy-D-glucose; CDP-4-dehydro-3,6-dideoxy-D-glucose; dTDP-4-amino-4,6-dideoxy-D-galactose; N-Acetyl-alpha-D-glucosamine 1-phosphate; UDP-N-acetyl-2-amino-2-deoxy-D-glucuronate; UDP-2-acetamido-4-dehydro-2,6-dideoxyglucose; UDP-2-acetamido-4-amino-2,4,6-trideoxy-alpha-D-glucose; dTDP-4-acetamido-4,6-dideoxy-D-glucose; UDP-N-acetyl-D-mannosaminouronate; dTDP-D-fucose; dTDP-4-oxo-6-deoxy-D-glucose; dTDP-3-oxo-6-deoxy-D-glucose; dTDP-3-amino-3,6-dideoxy-D-glucose; UDP-N-acetyl-D-galactosaminuronic acid; CDP-4-dehydro-3,6-dideoxy-D-glucose epimer; CDP-ascarylose; UDP-2,3-diacetamido-2,3-dideoxy-alpha-D-glucuronate; UDP-2,3-diacetamido-2,3-dideoxy-alpha-D-mannuronate; UDP-2-acetamido-2,6-dideoxy-beta-L-arabino-hexos-4-ulose; dTDP-3-amino-3,6-dideoxy-alpha-D-galactopyranose; dTDP-3-dehydro-6-deoxy-alpha-D-galactopyranose; UDP-4-amino-4,6-dideoxy-N-acetyl-beta-L-altrosamine; UDP-2,4-bis(acetamido)-2,4,6-trideoxy-beta-L-altropyranose; 2,4-Bis(acetamido)-2,4,6-trideoxy-beta-L-altropyranose; Pseudaminic acid; CMP-pseudaminic acid; dTDP-3-acetamido-3,6-dideoxy-alpha-D-galactopyranose; UDP-2-acetamido-3-amino-2,3-dideoxy-alpha-D-glucuronate; UDP-2-acetamido-2-deoxy-alpha-D-ribo-hex-3-uluronate; dTDP-4-acetamido-4,6-dideoxy-alpha-D-galactose; GDP-4-dehydro-3,6-dideoxy-alpha-D-mannose; GDP-beta-L-colitose; GDP-4-amino-4,6-dideoxy-alpha-D-mannose; GDP-4-acetamido-4,6-dideoxy-alpha-D-mannose; dTDP-alpha-D-fucofuranose; UDP-2-acetamido-2,6-dideoxy-beta-L-talose; UDP-2-acetamido-2,6-dideoxy-beta-L-lyxo-4-hexulose; UDP-N-acetyl-beta-L-fucosamine; UDP-2-acetamido-2-deoxy-alpha-D-galacturonamide; UDP-2,3-dideoxy-2-acetamido-3-acetamidino-alpha-D-mannuronic acid; UDP-2-acetamido-4-(D-alanylamino)-2,4,6-trideoxy-alpha-D-glucopyranose; UDP-2-acetamido-4-(D-alanylamino)-2,4,6-trideoxy-alpha-D-mannopyranose; 2-Acetamido-4-(D-alanylamino)-2,4,6-trideoxy-D-mannopyranose; 5-N-Acetyl-7-N-(D-alanyl)-legionaminic acid; CMP-5-N-acetyl-7-N-(D-alanyl)-legionaminic acid; UDP-2,4-diacetamido-2,4,6-trideoxy-beta-L-idose; UDP-2,4-diacetamido-2,4,6-trideoxy-beta-L-gulose; 2,4-Diacetamido-2,4,6-trideoxy-beta-L-gulose; 5,7-Diacetamido-3,5,7,9-tetradeoxy-L-glycero-D-galacto-non-2-ulosonic acid; CMP-5,7-diacetamido-3,5,7,9-tetradeoxy-L-glycero-D-galacto-non-2-ulosonic acid; dTDP-3-acetamido-3,6-dideoxy-alpha-D-glucose; UDP-2-acetamido-2,6-dideoxy-beta-L-mannose; UDP-2-acetamido-2,6-dideoxy-beta-L-glucose; UDP-2-acetamido-2,6-dideoxy-alpha-D-galactose; UDP-2-acetamido-2,6-dideoxy-alpha-D-glucose; UDP-2,6-dideoxy-2-acetamidino-beta-L-galactose; UDP-4-amino-4,6-dideoxy-N-acetyl-beta-L-idosamine; GDP-N-formyl-alpha-D-perosamine; UDP-2-acetamido-4-amino-2,4,6-trideoxy-D-galactose; UDP-2-acetamido-2-deoxy-L-altruronic acid

The pathway described above: O-Antigen nucleotide sugar biosynthesis - Christensenella minuta
KEGG pathway cmiu00541
Class: Metabolism > Glycan biosynthesis and metabolism

The O-antigen is a repetitive glycan polymer with a repeat unit of two to six sugar residues, and comprises the outermost and immunogenic domain of the lipopolysaccharide (map00540). Most of the sugar residues are derived from nucleotide sugars and the genes for their biosynthesis seem to be well conserved among Gram-negative bacterial species. They include UDP-sugars synthesized from Glc-1P via UDP-Glc or from GlcNAc-1P via UDP-GlcNAc, GDP-sugars synthesized from Fru-6P via GDP-Man, and dTDP-sugars and CDP-sugars synthesized from Glc-1P via dTDP-Glc and CDP-Glc, respectively. CMP-sugars are also synthesized from UDP-GlcNAc. The O-antigen nucleotide sugar biosynthesis genes often form gene clusters with glycosyltransferase genes and other processing genes such as for translocation and polymerization.

[Modules complete in this genome]
dTDP-L-Rha biosynthesis, Glc-1P => dTDP-L-Rha (M00793)
UDP-GalNAcA biosynthesis, UDP-GlcNAc => UDP-GalNAcA (M01036)

[Related pathways]
Amino sugar and nucleotide sugar metabolism
